Myocd
Organism: Rattus norvegicus (translated from human by orthology)
Evidence: text mining, prediction, high-throughput screens or automatic expansion of pathway diagrams; not curated as such by hand
Identifier: A0A0G2K4C5

Text-mined or predicted regulation:
- Mef2c induces transcription of Myocd [ExTRI; PMID 17021041, 23335105]
- A6JUS1 induces transcription of Myocd [ExTRI; PMID 16151017]
- A6KMK2 induces transcription of Myocd [ExTRI; PMID 21385583]
- Arnt induces transcription of Myocd [ExTRI; PMID 17360478]
- B2DBE3 induces transcription of Myocd [ExTRI; PMID 20566642]
- Fos (Protein c-Fos) induces transcription of Myocd [ExTRI, PAZAR, DoRothEA confidence D; PMID 15169892]
- Gata4 (Transcription factor GATA-4) induces transcription of Myocd [ExTRI; PMID 15367672]
- Gata6 (Transcription factor GATA-6) induces transcription of Myocd [ExTRI; PMID 15550397]
- Hnf4a induces transcription of Myocd [ExTRI; PMID 15014501]
- Irf9 induces transcription of Myocd [ExTRI; PMID 24144649]
- Msc induces transcription of Myocd [ExTRI; PMID 15014501]
- Myod1 induces transcription of Myocd [ExTRI; PMID 17940050]
- Nfatc3 (Nuclear factor of activated T-cells, cytoplasmic 3) induces transcription of Myocd [ExTRI, GEREDB; PMID 20177053]
- Nr1i2 (Nuclear receptor subfamily 1 group I member 2) induces transcription of Myocd [ExTRI; PMID 24060351]
- Tshz3 induces transcription of Myocd [ExTRI; PMID 18776146]
- Transcription factors without a cited paper, each regulates transcription of Myocd: A0A8I5ZMQ8, Foxa1, Gata3, Tfap2c [PAZAR, DoRothEA confidence D]; Ep300 [ENCODE-distal]